Organism: Zea mays
Source: MapMan bin assignment (MapMan store resource 537)

Genes assigned to this bin (4):
- LOC100193516 (uncharacterized LOC100193516)
- LOC103647205 (sterol 3-beta-glucosyltransferase UGT80A2)
- LOC103646857 (sterol 3-beta-glucosyltransferase UGT80A2-like)
- LOC100285431 (uncharacterized LOC100285431)

MapMan bin: Lipid metabolism > phytosterol metabolism > phytosterol glycosylation > UDP-glucose:sterol glucosyltransferase
Identifier: 5.5.3.1
Parent bin: Lipid metabolism > phytosterol metabolism > phytosterol glycosylation
